# Purine metabolism - Catenibacterium mitsuokai
KEGG pathway cmit00230
Organism: Catenibacterium mitsuokai (Prokaryotes > Bacteria > other Bacillota > Catenibacterium)
Genes are placed on KEGG's reference pathway by orthology. The organism may not use every step.
Class: Metabolism > Nucleotide metabolism

De novo purine biosynthesis, PRPP + glutamine => IMP (module M00048, partly present)
Step 1: 5-Phospho-alpha-D-ribose 1-diphosphate + L-Glutamine => 5-Phosphoribosylamine. 5-Phosphoribosylamine + Diphosphate + L-Glutamate <=> L-Glutamine + 5-Phospho-alpha-D-ribose 1-diphosphate + H2O (R01072, EC 2.4.2.14). Catalysed by amidophosphoribosyltransferase: purF (NQ499_07280).
Step 2: 5-Phosphoribosylamine => 5'-Phosphoribosylglycinamide. ATP + 5-Phosphoribosylamine + Glycine <=> ADP + Orthophosphate + 5'-Phosphoribosylglycinamide (R04144, EC 6.3.4.13). Catalysed by phosphoribosylamine---glycine ligase: purD (NQ499_09580).
Step 3: 5'-Phosphoribosylglycinamide => 5'-Phosphoribosyl-N-formylglycinamide. 10-Formyltetrahydrofolate + 5'-Phosphoribosylglycinamide <=> Tetrahydrofolate + 5'-Phosphoribosyl-N-formylglycinamide (R04325, EC 2.1.2.2). Catalysed by phosphoribosylglycinamide formyltransferase 1: purN (NQ499_09590).
Step 4: 5'-Phosphoribosyl-N-formylglycinamide => 2-(Formamido)-N1-(5'-phosphoribosyl)acetamidine. ATP + 5'-Phosphoribosyl-N-formylglycinamide + L-Glutamine + H2O <=> ADP + Orthophosphate + 2-(Formamido)-N1-(5'-phosphoribosyl)acetamidine + L-Glutamate (R04463, EC 6.3.5.3). Catalysed by phosphoribosylformylglycinamidine synthase: NQ499_09575.
Step 5: 2-(Formamido)-N1-(5'-phosphoribosyl)acetamidine => Aminoimidazole ribotide. ATP + 2-(Formamido)-N1-(5'-phosphoribosyl)acetamidine <=> ADP + Orthophosphate + Aminoimidazole ribotide (R04208, EC 6.3.3.1). Catalysed by phosphoribosylformylglycinamidine cyclo-ligase: purM (NQ499_09595).
Step 6: Aminoimidazole ribotide => 5-Carboxyamino-1-(5-phospho-D-ribosyl)imidazole. Reaction R07404. No gene is listed for this step.
Step 7: 5-Carboxyamino-1-(5-phospho-D-ribosyl)imidazole <=> 1-(5-Phospho-D-ribosyl)-5-amino-4-imidazolecarboxylate (R07405, EC 5.4.99.18). Catalysed by 5-(carboxyamino)imidazole ribonucleotide mutase: purE (NQ499_09605).
Step 8: 1-(5-Phospho-D-ribosyl)-5-amino-4-imidazolecarboxylate <=> 1-(5'-Phosphoribosyl)-5-amino-4-(N-succinocarboxamide)-imidazole. ATP + 1-(5-Phospho-D-ribosyl)-5-amino-4-imidazolecarboxylate + L-Aspartate <=> ADP + Orthophosphate + 1-(5'-Phosphoribosyl)-5-amino-4-(N-succinocarboxamide)-imidazole (R04591, EC 6.3.2.6). Catalysed by phosphoribosylaminoimidazole-succinocarboxamide synthase: NQ499_09600.
Step 9: 1-(5'-Phosphoribosyl)-5-amino-4-(N-succinocarboxamide)-imidazole <=> 1-(5'-Phosphoribosyl)-5-amino-4-imidazolecarboxamide. 1-(5'-Phosphoribosyl)-5-amino-4-(N-succinocarboxamide)-imidazole <=> Fumarate + 1-(5'-Phosphoribosyl)-5-amino-4-imidazolecarboxamide (R04559, EC 4.3.2.2). Catalysed by adenylosuccinate lyase: purB (NQ499_09570).
Step 10: 1-(5'-Phosphoribosyl)-5-amino-4-imidazolecarboxamide => 1-(5'-Phosphoribosyl)-5-formamido-4-imidazolecarboxamide. 10-Formyltetrahydrofolate + 1-(5'-Phosphoribosyl)-5-amino-4-imidazolecarboxamide <=> Tetrahydrofolate + 1-(5'-Phosphoribosyl)-5-formamido-4-imidazolecarboxamide (R04560, EC 2.1.2.3). Catalysed by phosphoribosylaminoimidazolecarboxamide formyltransferase / IMP cyclohydrolase: NQ499_02330, purH (NQ499_09585).
Step 11: 1-(5'-Phosphoribosyl)-5-formamido-4-imidazolecarboxamide <=> IMP. IMP + H2O <=> 1-(5'-Phosphoribosyl)-5-formamido-4-imidazolecarboxamide (R01127, EC 3.5.4.10). Catalysed by phosphoribosylaminoimidazolecarboxamide formyltransferase / IMP cyclohydrolase: NQ499_02330, purH.

Guanine ribonucleotide biosynthesis, IMP => GDP,GTP (module M00050, partly present)
Step 1: IMP => Xanthosine 5'-phosphate. IMP + NAD+ + H2O <=> Xanthosine 5'-phosphate + NADH + H+ (R01130, EC 1.1.1.205). Catalysed by IMP dehydrogenase: NQ499_09225.
Step 2: Xanthosine 5'-phosphate => GMP. ATP + Xanthosine 5'-phosphate + Ammonia <=> AMP + Diphosphate + GMP (R01230, EC 6.3.5.2). Catalysed by GMP synthase (glutamine-hydrolysing): guaA (NQ499_09865). Alternatively: ATP + Xanthosine 5'-phosphate + L-Glutamine + H2O <=> AMP + Diphosphate + GMP + L-Glutamate (R01231, EC 6.3.5.2). Catalysed by GMP synthase (glutamine-hydrolysing): guaA.
Step 3: GMP <=> GDP. ATP + GMP <=> ADP + GDP (R00332, EC 2.7.4.8). Catalysed by guanylate kinase: gmk (NQ499_04955).
Step 4: GDP <=> GTP. Reaction R00330. No gene is listed for this step.

Adenine ribonucleotide biosynthesis, IMP => ADP,ATP (module M00049, partly present)
Step 1: IMP => N6-(1,2-Dicarboxyethyl)-AMP. GTP + IMP + L-Aspartate <=> GDP + Orthophosphate + N6-(1,2-Dicarboxyethyl)-AMP (R01135, EC 6.3.4.4). Catalysed by adenylosuccinate synthase: NQ499_09870.
Step 2: N6-(1,2-Dicarboxyethyl)-AMP => AMP. N6-(1,2-Dicarboxyethyl)-AMP <=> Fumarate + AMP (R01083, EC 4.3.2.2). Catalysed by adenylosuccinate lyase: purB.
Step 3: AMP <=> ADP. ATP + AMP <=> 2 ADP (R00127, EC 2.7.4.3). Catalysed by adenylate kinase: NQ499_03365.
Step 4: ADP <=> ATP. Reaction R00331. No gene is listed for this step.

Further reactions
- Inosine <=> Hypoxanthine. Inosine + Orthophosphate <=> Hypoxanthine + alpha-D-Ribose 1-phosphate (R01863, EC 2.4.2.1). Catalysed by purine-nucleoside phosphorylase: NQ499_01800; purine-nucleoside phosphorylase: deoD (NQ499_10760).
- Guanosine <=> Guanine. Guanosine + Orthophosphate <=> Guanine + alpha-D-Ribose 1-phosphate (R02147, EC 2.4.2.1). Catalysed by purine-nucleoside phosphorylase: NQ499_01800; purine-nucleoside phosphorylase: deoD.
- D-Ribose 5-phosphate => 5-Phospho-alpha-D-ribose 1-diphosphate. ATP + D-Ribose 5-phosphate <=> AMP + 5-Phospho-alpha-D-ribose 1-diphosphate (R01049, EC 2.7.6.1). Catalysed by ribose-phosphate pyrophosphokinase: NQ499_13080.
- 1-(5'-Phosphoribosyl)-5-amino-4-imidazolecarboxamide <=> 5-Amino-4-imidazolecarboxyamide. 1-(5'-Phosphoribosyl)-5-amino-4-imidazolecarboxamide + Diphosphate <=> 5-Amino-4-imidazolecarboxyamide + 5-Phospho-alpha-D-ribose 1-diphosphate (R04378, EC 2.4.2.7). Catalysed by adenine phosphoribosyltransferase: NQ499_07760.
- Hypoxanthine => IMP. IMP + Diphosphate <=> Hypoxanthine + 5-Phospho-alpha-D-ribose 1-diphosphate (R01132, EC 2.4.2.8). Catalysed by hypoxanthine phosphoribosyltransferase: hpt (NQ499_00935).
- Adenine <=> Deoxyadenosine. Deoxyadenosine + Orthophosphate <=> Adenine + 2-Deoxy-D-ribose 1-phosphate (R02557, EC 2.4.2.1). Catalysed by purine-nucleoside phosphorylase: NQ499_01800; purine-nucleoside phosphorylase: deoD.
- dAMP <=> dADP. ATP + dAMP <=> ADP + dADP (R01547, EC 2.7.4.3). Catalysed by adenylate kinase: NQ499_03365.
- Deoxyinosine <=> Hypoxanthine. Deoxyinosine + Orthophosphate <=> Hypoxanthine + 2-Deoxy-D-ribose 1-phosphate (R02748, EC 2.4.2.1). Catalysed by purine-nucleoside phosphorylase: NQ499_01800; purine-nucleoside phosphorylase: deoD.
- AMP <=> Adenine. AMP + Diphosphate <=> Adenine + 5-Phospho-alpha-D-ribose 1-diphosphate (R00190, EC 2.4.2.7). Catalysed by adenine phosphoribosyltransferase: NQ499_07760.
- Adenosine <=> Adenine. Adenosine + Orthophosphate <=> Adenine + alpha-D-Ribose 1-phosphate (R01561, EC 2.4.2.1). Catalysed by purine-nucleoside phosphorylase: NQ499_01800; purine-nucleoside phosphorylase: deoD.
- Xanthine => Xanthosine 5'-phosphate. Xanthosine 5'-phosphate + Diphosphate <=> Xanthine + 5-Phospho-alpha-D-ribose 1-diphosphate (R02142, EC 2.4.2.22, 2.4.2.8). Catalysed by hypoxanthine phosphoribosyltransferase: hpt; xanthine phosphoribosyltransferase: NQ499_08925.
- Xanthosine <=> Xanthine. Xanthosine + Orthophosphate <=> Xanthine + alpha-D-Ribose 1-phosphate (R02297, EC 2.4.2.1). Catalysed by purine-nucleoside phosphorylase: NQ499_01800; purine-nucleoside phosphorylase: deoD.
- ATP => dATP. ATP + Formate <=> dATP + CO2 + H2O (R11634, EC 1.1.98.6). Catalysed by ribonucleoside-triphosphate reductase (formate): nrdD (NQ499_11440), NQ499_13190.
- Guanine => GMP. GMP + Diphosphate <=> Guanine + 5-Phospho-alpha-D-ribose 1-diphosphate (R01229, EC 2.4.2.22, 2.4.2.8). Catalysed by hypoxanthine phosphoribosyltransferase: hpt; xanthine phosphoribosyltransferase: NQ499_08925.
- dGTP => dGMP. dGTP + H2O <=> dGMP + Diphosphate (R01855, EC 3.6.1.-). Catalysed by XTP/dITP diphosphohydrolase: NQ499_12325.
- dGMP <=> dGDP. ATP + dGMP <=> ADP + dGDP (R02090, EC 2.7.4.8). Catalysed by guanylate kinase: gmk.
- N6-Succino-2-amino-2'-deoxyadenylate => dZMP. N6-Succino-2-amino-2'-deoxyadenylate <=> dZMP + Fumarate (R12851, EC 4.3.2.2). Catalysed by adenylosuccinate lyase: purB.
- dZMP => dZDP. dZMP + ATP <=> dZDP + ADP (R12852, EC 2.7.4.8). Catalysed by guanylate kinase: gmk.
- Deoxyguanosine <=> Guanine. Deoxyguanosine + Orthophosphate <=> Guanine + 2-Deoxy-D-ribose 1-phosphate (R01969, EC 2.4.2.1). Catalysed by purine-nucleoside phosphorylase: NQ499_01800; purine-nucleoside phosphorylase: deoD.
- GTP => Guanosine 3'-diphosphate 5'-triphosphate. ATP + GTP <=> AMP + Guanosine 3'-diphosphate 5'-triphosphate (R00429, EC 2.7.6.5). Catalysed by GTP diphosphokinase / guanosine-3',5'-bis(diphosphate) 3'-diphosphatase: NQ499_07745; GTP pyrophosphokinase: NQ499_05005.
- Guanosine 3',5'-bis(diphosphate) <=> GDP. Guanosine 3',5'-bis(diphosphate) + H2O <=> GDP + Diphosphate (R00336, EC 3.1.7.2). Catalysed by GTP diphosphokinase / guanosine-3',5'-bis(diphosphate) 3'-diphosphatase: NQ499_07745.
- GTP => dGTP. GTP + Formate <=> dGTP + CO2 + H2O (R11633, EC 1.1.98.6). Catalysed by ribonucleoside-triphosphate reductase (formate): nrdD, NQ499_13190.
- ITP => IMP. ITP + H2O <=> IMP + Diphosphate (R00720, EC 3.6.1.66). Catalysed by XTP/dITP diphosphohydrolase: NQ499_12325.
- ADP-ribose => D-Ribose 5-phosphate. ADP-ribose + H2O <=> AMP + D-Ribose 5-phosphate (R01054, EC 3.6.1.13, 3.6.1.-). Catalysed by ADP-ribose diphosphatase: NQ499_04065.
- alpha-D-Ribose 1-phosphate <=> D-Ribose 5-phosphate (R01057, EC 5.4.2.2, 5.4.2.7). Catalysed by phosphoglucomutase: NQ499_12615; phosphopentomutase: NQ499_07300.
- XTP => Xanthosine 5'-phosphate. XTP + H2O <=> Xanthosine 5'-phosphate + Diphosphate (R02720, EC 3.6.1.66). Catalysed by XTP/dITP diphosphohydrolase: NQ499_12325.
- dITP => 2'-Deoxyinosine 5'-phosphate. dITP + H2O <=> 2'-Deoxyinosine 5'-phosphate + Diphosphate (R03531, EC 3.6.1.66). Catalysed by XTP/dITP diphosphohydrolase: NQ499_12325.
- 2',3'-Cyclic AMP => 3'-AMP. 2',3'-Cyclic AMP + H2O <=> 3'-AMP (R03537, EC 3.1.4.16). Catalysed by 2',3'-cyclic-nucleotide 2'-phosphodiesterase: NQ499_09250.
- 2',3'-Cyclic GMP => Guanosine 3'-phosphate. 2',3'-Cyclic GMP + H2O <=> Guanosine 3'-phosphate (R05135, EC 3.1.4.16). Catalysed by 2',3'-cyclic-nucleotide 2'-phosphodiesterase: NQ499_09250.

Modules complete in this genome
- PRPP biosynthesis, ribose-5P => PRPP (M00005)
